Oleoresin sesquiterpene volatiles biosynthesis

Organism: Erythranthe guttata
Source: Plant Reactome R-MGU-1119328; GO: sesquiterpene biosynthetic process (GO:0051762)

Inferred computationally, by protein orthology, from the curated rice pathway; names of forms and residue numbers follow that pathway's proteins.

Part of: Secondary metabolism

Steps:

Step 1. trans->(E)-beta-caryophyllene+diphosphate
Inputs: FAPP
Outputs: PPi + (E)-beta-caryophyllene
Compartment: plastid stroma
Catalysed by: Migut.M01506.1, carbon-oxygen lyase activity, acting on phosphates (EC 4.2.3)
Where:
  FAPP = 2-trans,6-trans-farnesyl diphosphate(3-)
  (E)-beta-caryophyllene = (-)-beta-caryophyllene

Members (1): Migut.M01506.1